Organism: Pseudocitrobacter corydidari, genome GCF_021172065.1 (Gammaproteobacteria); 7 of 12 orthologous groups of one pathway present.

- ribA, GTP cyclohydrolase II (COG0807; EC 3.5.4.25): G163CM_RS07355 (WP_015964640.1, 197 aa)
- RibD1, Diaminohydroxyphosphoribosylaminopyrimidine deaminase (COG0117; EC 3.5.4.26): G163CM_RS12250 (WP_231825134.1, 367 aa)
- RibD2, 5-amino-6-(5-phosphoribosylamino)uracil reductase (COG1985; EC 1.1.1.193): G163CM_RS12250 (WP_231825134.1, 367 aa)
- RibB, 3,4-dihydroxy-2-butanone 4-phosphate synthase (COG0108; EC 4.1.99.12): G163CM_RS21335 (WP_015962961.1, 217 aa)
- RibC, Riboflavin synthase (COG0307; EC 2.5.1.9): G163CM_RS05280 (WP_015964246.1, 214 aa)
- RibF1, FAD synthase (COG0196; EC 2.7.7.2): G163CM_RS14395 (WP_015965984.1, 312 aa)
- RibL, FAD synthase (COG0615; EC 2.7.7.2): G163CM_RS02945 (WP_231826860.1, 131 aa)
Not found in this genome: gch3 (COG2429), ArfB (COG1402), RibE (COG0054), RibCA (COG1731), RifK (COG1339)

Pathway or system: Riboflavin/FAD biosynthesis.
